A KEGG organism pathway
Organism: Parabacteroides absconsus (Prokaryotes > Bacteria > Bacteroidota > Parabacteroides)
Projected from a reference pathway through KEGG orthologs, so not all of it need apply to this organism.
Only part of this genome's gene assignments is listed here.

Reaction sequence 1 (genes listed for only part of it):
1. 3-Phospho-D-glycerate => 3-Phosphonooxypyruvate. Reaction R01513.
2. 3-Phosphonooxypyruvate => O-Phospho-L-serine. O-Phospho-L-serine + 2-Oxoglutarate <=> 3-Phosphonooxypyruvate + L-Glutamate (R04173, EC 2.6.1.52). Catalysed by phosphoserine aminotransferase: serC (NEE14_007535).
3. O-Phospho-L-serine => L-Serine. O-Phospho-L-serine + H2O <=> L-Serine + Orthophosphate (R00582, EC 3.1.3.3). Catalysed by phosphoserine phosphatase: serB (NEE14_003375).

Reaction sequence 2 (genes listed for only part of it):
1. D-Ribulose 5-phosphate + Formaldehyde => D-arabino-Hex-3-ulose 6-phosphate. Reaction R05338.
2. D-arabino-Hex-3-ulose 6-phosphate => D-Fructose 6-phosphate. Reaction R05339.
3. D-Fructose 6-phosphate => D-Fructose 1,6-bisphosphate. ATP + D-Fructose 6-phosphate <=> ADP + D-Fructose 1,6-bisphosphate (R00756, EC 2.7.1.11). Catalysed by 6-phosphofructokinase 1: pfkA (NEE14_008715).
4. D-Fructose 1,6-bisphosphate <=> D-Glyceraldehyde 3-phosphate. D-Fructose 1,6-bisphosphate <=> Glycerone phosphate + D-Glyceraldehyde 3-phosphate (R01068, EC 4.1.2.13). Catalysed by fructose-bisphosphate aldolase, class II: NEE14_007080.

Further reactions:
* Glycine => L-Serine. 5,10-Methylenetetrahydrofolate + Glycine + H2O <=> Tetrahydrofolate + L-Serine (R00945, EC 2.1.2.1). Catalysed by glycine hydroxymethyltransferase: glyA (NEE14_003090).
* 2-Phospho-D-glycerate <=> Phosphoenolpyruvate. 2-Phospho-D-glycerate <=> Phosphoenolpyruvate + H2O (R00658, EC 4.2.1.11). Catalysed by enolase 1/2/3: eno (NEE14_000240).
* Acetyl phosphate <=> Acetyl-CoA. Acetyl-CoA + Orthophosphate <=> CoA + Acetyl phosphate (R00230, EC 2.3.1.8). Catalysed by phosphate acetyltransferase: pta (NEE14_010495).
* D-Fructose 1,6-bisphosphate => D-Fructose 6-phosphate. D-Fructose 1,6-bisphosphate + H2O <=> D-Fructose 6-phosphate + Orthophosphate (R00762, EC 3.1.3.11). Catalysed by fructose-1,6-bisphosphatase III: NEE14_010065.
* L-Serine => 5,10-Methylenetetrahydromethanopterin. L-Serine + 5,6,7,8-Tetrahydromethanopterin <=> 5,10-Methylenetetrahydromethanopterin + Glycine + H2O (R09099, EC 2.1.2.1). Catalysed by glycine hydroxymethyltransferase: glyA.
* 2-Phospho-D-glycerate <=> 3-Phospho-D-glycerate (R01518, EC 5.4.2.12). Catalysed by 2,3-bisphosphoglycerate-independent phosphoglycerate mutase: gpmI (NEE14_011000); 2,3-bisphosphoglycerate-independent phosphoglycerate mutase: NEE14_007160.

This pathway is Methane metabolism - Parabacteroides absconsus.
KEGG pathway pabc00680
Class: Metabolism > Energy metabolism
